MapMan bin: RNA processing > organelle machinery > pre-mRNA splicing > plastidial RNA splicing > group-II intron splicing > CRS2-CAF splicing factor complexes > component CAF
Species: Setaria viridis
Database: MapMan bin assignment (PLAZA 5.0)
Identifier: 16.11.4.1.1.9.2
Parent bin: RNA processing > organelle machinery > pre-mRNA splicing > plastidial RNA splicing > group-II intron splicing > CRS2-CAF splicing factor complexes

Genes assigned to this bin (2):
- LOC117837777 (CRS2-associated factor 1, chloroplastic)
- LOC117856959 (CRS2-associated factor 2, chloroplastic)
